A KEGG organism pathway
Organism: Nestor notabilis (Kea) (Eukaryotes > Animals > Birds > Psittaciformes)
Derived from the reference map by orthology, which does not show that the pathway is active here.

Interactions and regulation (reference wiring, genes placed by orthology):
* RPTOR binds MTOR.
* MTOR binds MLST8.
* The complex of RPTOR + MTOR + MLST8 inhibits the complex of ULK2 + ATG13 + ATG101 by phosphorylation.
* The complex of RPTOR + MTOR + MLST8 activates IGBP1.
* IGBP1 activates 104400446 [PPP2C]/104400981 [PPP2C].
* 104400446 [PPP2C]/104400981 [PPP2C] inhibits the complex of ULK2 + ATG13 + ATG101 by dephosphorylation.
* ULK2 activates ATG13.
* ATG13 binds ATG101.
* PIK3C3 activates 1-Phosphatidyl-D-myo-inositol by phosphorylation.
* ATG16L1 binds ATG5.
* The complex of ATG16L1 + ATG5 indirectly activates GABARAPL2/104411865 [GABARAP].
* The complex of ATG16L1 + ATG5 activates ATG3.
* ATG3 activates GABARAPL2/104411865 [GABARAP].
* ATG4A/ATG4B/ATG4C activates GABARAPL2/104411865 [GABARAP].
* ATG4A/ATG4B/ATG4C inhibits the complex of GABARAPL2/104411865 [GABARAP] + Phosphatidylethanolamine.
* ATG7 activates GABARAPL2/104411865 [GABARAP].

Genes:
* RPTOR (104405496): regulatory-associated protein of mTOR isoform X1 [K07204]
* MTOR (104410318): serine/threonine-protein kinase mTOR [K07203; EC 2.7.11.1]
* MLST8 (104404378): target of rapamycin complex subunit LST8 [K08266]
* ULK2 (104399709): serine/threonine-protein kinase ULK2 [K08269; EC 2.7.11.1]
* ATG13 (104406529): autophagy-related protein 13 isoform X1 [K08331]
* ATG101 (104403295): LOW QUALITY PROTEIN: autophagy-related protein 101 [K19730]
* IGBP1 (104403376): immunoglobulin-binding protein 1 [K17606]
* 104400446: serine/threonine-protein phosphatase 2A catalytic subunit beta isoform [K04382; EC 3.1.3.16]
* 104400981: serine/threonine-protein phosphatase 2A catalytic subunit alpha isoform-like [K04382; EC 3.1.3.16]
* ATG9A (104407620): autophagy-related protein 9A [K17907]
* ATG2B (104413669): autophagy-related protein 2 homolog B [K17906]
* WIPI2 (104400031): WD repeat domain phosphoinositide-interacting protein 2 [K17908]
* WIPI1 (104409356): WD repeat domain phosphoinositide-interacting protein 1 [K17908]
* BECN1 (104402619): beclin-1 [K08334]
* PIK3C3 (104399438): phosphatidylinositol 3-kinase catalytic subunit type 3 [K00914; EC 2.7.1.137]
* PIK3R4 (104400885): phosphoinositide 3-kinase regulatory subunit 4 [K08333; EC 2.7.11.1]
* ATG5 (104409204): autophagy protein 5 isoform X1 [K08339]
* ATG16L1 (104409431): autophagy-related protein 16-1 isoform X1 [K17890]
* ATG7 (104409570): ubiquitin-like modifier-activating enzyme ATG7 [K08337]
* ATG3 (104410133): ubiquitin-like-conjugating enzyme ATG3 [K08343]
* GABARAPL2 (104401392): gamma-aminobutyric acid receptor-associated protein-like 2 [K08341]
* 104411865: gamma-aminobutyric acid receptor-associated protein-like 1 [K08341]
* ATG4A (104409766): cysteine protease ATG4A [K08342; EC 3.4.22.-]
* ATG4B (104412074): cysteine protease ATG4B [K08342; EC 3.4.22.-]
* ATG4C (104412653): cysteine protease ATG4C [K08342; EC 3.4.22.-]

This pathway is Autophagy - other - Nestor notabilis (Kea).
KEGG pathway nnt04136
Class: Cellular Processes > Transport and catabolism

Autophagy is a degradative pathway for the removal of cytoplasmic materials in eukaryotic cells, and is characterized by the formation of a double-membrane structure called the autophagosome, either in a housekeeping capacity or during stress and senescence. The process of autophagy could be divided into several stages: induction, vesicle nucleation, elongation and closure, and fusion and digestion. Most essential autophagic machineries are conserved throughout eukaryotes (see map04140 for animals and map04138 for fungi). This map is for other eukaryotes including plants and protists, where autophagy related genes (ATGs) play similar roles in the life cycle. However, autophagy has been relatively less studied in lower eukaryotes.
